O-Antigen nucleotide sugar biosynthesis - Staphylococcus casei
KEGG pathway scaq00541
Organism: Staphylococcus casei (Prokaryotes > Bacteria > Bacilli > Staphylococcus)
Derived from the reference map by orthology, which does not show that the pathway is active here.
Class: Metabolism > Glycan biosynthesis and metabolism

Reactions
UDP-N-acetyl-alpha-D-glucosamine <=> UDP-N-acetyl-D-mannosamine (R00420, EC 5.1.3.14). Catalysed by UDP-N-acetylglucosamine 2-epimerase (non-hydrolysing): wecB (QMO72_04095).
D-Glucose 1-phosphate <=> UDP-glucose. UTP + D-Glucose 1-phosphate <=> Diphosphate + UDP-glucose (R00289, EC 2.7.7.9). Catalysed by UTP--glucose-1-phosphate uridylyltransferase: galU (QMO72_10820).
N-Acetyl-alpha-D-glucosamine 1-phosphate => UDP-N-acetyl-alpha-D-glucosamine. UTP + N-Acetyl-alpha-D-glucosamine 1-phosphate <=> Diphosphate + UDP-N-acetyl-alpha-D-glucosamine (R00416, EC 2.7.7.23). Catalysed by bifunctional UDP-N-acetylglucosamine pyrophosphorylase / glucosamine-1-phosphate N-acetyltransferase: glmU (QMO72_12010).

Other genes on the map
galE (QMO72_03330): UDP-glucose 4-epimerase GalE [K01784; EC 5.1.3.2]
QMO72_13225: NAD-dependent epimerase/dehydratase family protein [K01784; EC 5.1.3.2]
manA (QMO72_01525): mannose-6-phosphate isomerase, class I [K01809; EC 5.3.1.8]
QMO72_03925: class I mannose-6-phosphate isomerase [K01809; EC 5.3.1.8]
